Organism: Paenibacillus montanisoli. Proteins placed by automatic annotation (unreviewed entries).

Sub-pathway: N-formimidoyl-L-glutamate from L-histidine
Step 1 of 3: histidine ammonia-lyase (EC 4.3.1.3). Genes: hutH (DL346_22405, A0A328TYF8), hutH (DL346_14425, A0A328U423)
  L-histidine = trans-urocanate + NH4(+) [RHEA:21232]
Step 2 of 3: urocanate hydratase (EC 4.2.1.49). Genes: hutU (DL346_22400, A0A328U023), hutU (DL346_14420, A0A328U3D6)
  4-imidazolone-5-propanoate = trans-urocanate + H2O [RHEA:13101]
Step 3 of 3: imidazolonepropionase (EC 3.5.2.7). Genes: hutI (DL346_22395, A0A328TWN4), hutI (DL346_14415, A0A328U7I0)
  4-imidazolone-5-propanoate + H2O = N-formimidoyl-L-glutamate [RHEA:23660]

Pathway: L-histidine degradation into L-glutamate (amino-acid degradation) in Paenibacillus montanisoli.
